Lanosterol biosynthesis in Arabidopsis thaliana

Class: Terpene metabolism. Proteins placed by automatic annotation (unreviewed entries).

Sub-pathway: lanosterol from farnesyl diphosphate
Step 1 of 3: squalene synthase (EC 2.5.1.21). Genes: SQS1 (At4g34640, A0A1P8B8L3)
  2 (2E,6E)-farnesyl diphosphate + NADPH + H(+) = squalene + 2 diphosphate + NADP(+) [RHEA:32295]
  2 (2E,6E)-farnesyl diphosphate + NADH + H(+) = squalene + 2 diphosphate + NAD(+) [RHEA:32299]
Step 2 of 3: squalene monooxygenase (EC 1.14.14.17). Genes: At5g24150 (B9DFB1), SQP1 (At5g24150, F4KFQ9), At5g24155 (Q6ID26), Q8LFJ1, SQE6 (At5g24160, A0A1P8BA09), SQP2 (At5g24140, A0A2H1ZE80)
  squalene + reduced [NADPH--hemoprotein reductase] + O2 = (S)-2,3-epoxysqualene + oxidized [NADPH--hemoprotein reductase] + H2O + H(+) [RHEA:25282]

Not placed at a step:
Other members. Genes: At5g24155 (F4KFR0)
